L-tryptophan biosynthesis in Rhabdobacter roseus

Class: Amino-acid biosynthesis. Proteins placed by automatic annotation (unreviewed entries).

Sub-pathway: L-tryptophan from chorismate
Step 2 of 5: anthranilate phosphoribosyltransferase (EC 2.4.2.18). Genes: trpD (HNQ92_005767, A0A840TUH7)
  N-(5-phospho-beta-D-ribosyl)anthranilate + diphosphate = 5-phospho-alpha-D-ribose 1-diphosphate + anthranilate [RHEA:11768]
Step 3 of 5: phosphoribosylanthranilate isomerase (EC 5.3.1.24). Genes: trpF (HNQ92_005539, A0A840TSM2), trpF (HNQ92_005764, A0A840U5L1)
  N-(5-phospho-beta-D-ribosyl)anthranilate = 1-(2-carboxyphenylamino)-1-deoxy-D-ribulose 5-phosphate [RHEA:21540]
Step 4 of 5: indole-3-glycerol-phosphate synthase (EC 4.1.1.48). Genes: trpC (HNQ92_005765, A0A840U704)
  1-(2-carboxyphenylamino)-1-deoxy-D-ribulose 5-phosphate + H(+) = (1S,2R)-1-C-(indol-3-yl)glycerol 3-phosphate + CO2 + H2O [RHEA:23476]
Step 5 of 5: tryptophan synthase (EC 4.2.1.20). Genes: trpA (HNQ92_005760, A0A840TWH6), trpB (HNQ92_005763, A0A840U1I6)
  (1S,2R)-1-C-(indol-3-yl)glycerol 3-phosphate + L-serine = D-glyceraldehyde 3-phosphate + L-tryptophan + H2O [RHEA:10532]
